Gut microbiome atlas model msp_0533: Aminoacyl-tRNA biosynthesis
Organism: unclassified Roseburia (metagenomic species pangenome msp_0533)
17 reactions.
The model file names no subsystems; reactions are grouped by the subsystem or pathway that their identifiers have in BiGG, VMH, KEGG or MetaCyc, so a group may be only a fragment of its pathway.

1. L-Tyrosine:tRNA(Tyr) ligase (AMP-forming) (rxn06280), EC 6.1.1.1
   ATP + H+ + L-Tyrosine + tRNA(Tyr) -> PPi + AMP + L-Tyrosyl-tRNA(Tyr)  (cytosol)

2. L-Alanine:tRNA(Ala) ligase (AMP-forming) (rxn06300), EC 6.1.1.7
   ATP + L-Alanine + H+ + tRNA(Ala) -> PPi + AMP + L-Alanyl-tRNA  (cytosol)

3. L-Arginine:tRNA(Arg) ligase (AMP-forming) (rxn06432), EC 6.1.1.19
   ATP + L-Arginine + H+ + tRNA(Arg) -> PPi + AMP + L-Arginyl-tRNA  (cytosol)

4. L-Asparagine:tRNA(Asn) ligase (AMP-forming) (rxn06434), EC 6.1.1.22
   ATP + H+ + L-Asparagine + tRNA(Asn) -> PPi + AMP + Asn-tRNA(Asn)  (cytosol)

5. L-Cysteine:tRNA(Cys) ligase (AMP-forming) (rxn06435), EC 6.1.1.16
   ATP + H+ + L-Cysteine + tRNA(Cys) -> PPi + AMP + L-Cysteinyl-tRNA(Cys)  (cytosol)

6. L-Glutamine:tRNA(Gln) ligase (AMP-forming) (rxn06437), EC 6.1.1.18
   ATP + L-Glutamine + H+ + tRNA(Gln) -> PPi + AMP + Gln-tRNA(Gln)  (cytosol)

7. Glycine:tRNA(Gly) ligase (AMP-forming) (rxn06438), EC 6.1.1.14
   ATP + Glycine + H+ + tRNA(Gly) -> PPi + AMP + Glycyl-tRNA(Gly)  (cytosol)

8. L-Histidine:tRNA(His) ligase (AMP-forming) (rxn06439), EC 6.1.1.21
   ATP + H+ + L-Histidine + tRNA(His) -> PPi + AMP + L-Histidyl-tRNA(His)  (cytosol)

9. L-Isoleucine:tRNA(Ile) ligase (AMP-forming) (rxn06440), EC 6.1.1.5
   ATP + H+ + L-Isoleucine + tRNA(Ile) -> PPi + AMP + L-Isoleucyl-tRNA(Ile)  (cytosol)

10. L-Leucine:tRNA(Leu) ligase (AMP-forming) (rxn06441), EC 6.1.1.4
   ATP + H+ + L-Leucine + tRNA(Leu) -> PPi + AMP + L-Leucyl-tRNA  (cytosol)

11. L-Methionine:tRNAMet ligase (AMP-forming) (rxn06443), EC 6.1.1.10
   ATP + L-Methionine + H+ + tRNA(Met) -> PPi + AMP + L-Methionyl-tRNA  (cytosol)

12. L-Phenylalanine:tRNA(Ala) ligase (AMP-forming) (rxn06444), EC 6.1.1.20
   ATP + L-Phenylalanine + H+ + tRNA(Phe) -> PPi + AMP + L-Phenylalanyl-tRNA(Phe)  (cytosol)

13. L-Proline:tRNA(Pro) ligase (AMP-forming) (rxn06445), EC 6.1.1.15
   ATP + H+ + L-Proline + tRNA(Pro) -> PPi + AMP + L-Prolyl-tRNA(Pro)  (cytosol)

14. L-Serine:tRNA(Ser) ligase (AMP-forming) (rxn06446), EC 6.1.1.11
   ATP + L-Serine + tRNA(Ser) -> PPi + AMP + L-Seryl-tRNA(Ser)  (cytosol)

15. L-Threonine:tRNA(Thr) ligase (AMP-forming) (rxn06447), EC 6.1.1.3
   ATP + L-Threonine + tRNA(Thr) -> PPi + AMP + L-Threonyl-tRNA(Thr)  (cytosol)

16. L-Tryptophan -tRNA(Trp) ligase (AMP-forming) (rxn06448), EC 6.1.1.2
   ATP + L-Tryptophan + H+ + tRNA(Trp) -> PPi + AMP + L-Tryptophanyl-tRNA(Trp)  (cytosol)

17. L-Aspartate:tRNA(Asp) ligase (AMP-forming) (rxn06936), EC 6.1.1.12, 6.1.1.23
   ATP + L-Aspartate + H+ + tRNA(Asp) -> PPi + AMP + L-Aspartyl-tRNA(Asp)  (cytosol)